Organism: Aeromicrobium flavum. Proteins placed by automatic annotation (unreviewed entries).

Member: D-alanine--D-alanine ligase (EC 6.3.2.4). Genes: ddl (AFL01nite_18240, A0A512HVM3)
  2 D-alanine + ATP = D-alanyl-D-alanine + ADP + phosphate + H(+) [RHEA:11224]
Member: UDP-N-acetylmuramate dehydrogenase (EC 1.3.1.98). Genes: murB (AFL01nite_07220, A0A512HSM4)
  UDP-N-acetyl-alpha-D-muramate + NADP(+) = UDP-N-acetyl-3-O-(1-carboxyvinyl)-alpha-D-glucosamine + NADPH + H(+) [RHEA:12248]
Member: glutamate racemase (EC 5.1.1.3). Genes: murI (AFL01nite_16310, A0A512HV33)
  L-glutamate = D-glutamate [RHEA:12813]
Member: UDP-N-acetylmuramoyl-L-alanine--D-glutamate ligase (EC 6.3.2.9). Genes: murD (AFL01nite_01060, A0A512HQQ6)
  UDP-N-acetyl-alpha-D-muramoyl-L-alanine + D-glutamate + ATP = UDP-N-acetyl-alpha-D-muramoyl-L-alanyl-D-glutamate + ADP + phosphate + H(+) [RHEA:16429]
Member: UDP-N-acetylmuramate--L-alanine ligase (EC 6.3.2.8). Genes: murC (AFL01nite_01100, A0A512HQQ3)
  UDP-N-acetyl-alpha-D-muramate + L-alanine + ATP = UDP-N-acetyl-alpha-D-muramoyl-L-alanine + ADP + phosphate + H(+) [RHEA:23372]
Member: UDP-N-acetylmuramoyl-L-alanyl-D-glutamate--2,6-diaminopimelate ligase (EC 6.3.2.13). Genes: murE (AFL01nite_01030, A0A512HQR1)
  UDP-N-acetyl-alpha-D-muramoyl-L-alanyl-D-glutamate + meso-2,6-diaminopimelate + ATP = UDP-N-acetyl-alpha-D-muramoyl-L-alanyl-gamma-D-glutamyl-meso-2,6-diaminopimelate + ADP + phosphate + H(+) [RHEA:23676]
Member: UDP-N-acetylmuramoyl-tripeptide--D-alanyl-D-alanine ligase (EC 6.3.2.10). Genes: murF (AFL01nite_01040, A0A512HQP7)
  D-alanyl-D-alanine + UDP-N-acetyl-alpha-D-muramoyl-L-alanyl-gamma-D-glutamyl-meso-2,6-diaminopimelate + ATP = UDP-N-acetyl-alpha-D-muramoyl-L-alanyl-gamma-D-glutamyl-meso-2,6-diaminopimeloyl-D-alanyl-D-alanine + ADP + phosphate + H(+) [RHEA:28374]
Member: phospho-N-acetylmuramoyl-pentapeptide-transferase (EC 2.7.8.13). Genes: mraY (AFL01nite_01050, A0A512HQQ1)
  UDP-N-acetyl-alpha-D-muramoyl-L-alanyl-gamma-D-glutamyl-meso-2,6-diaminopimeloyl-D-alanyl-D-alanine + di-trans,octa-cis-undecaprenyl phosphate = di-trans,octa-cis-undecaprenyl diphospho-N-acetyl-alpha-D-muramoyl-L-alanyl-D-glutamyl-meso-2,6-diaminopimeloyl-D-alanyl-D-alanine + UMP [RHEA:28386]
Member: undecaprenyldiphospho-muramoylpentapeptide beta-N-acetylglucosaminyltransferase (EC 2.4.1.227). Genes: murG (AFL01nite_01090, A0A512HQQ0)
  di-trans,octa-cis-undecaprenyl diphospho-N-acetyl-alpha-D-muramoyl-L-alanyl-D-glutamyl-meso-2,6-diaminopimeloyl-D-alanyl-D-alanine + UDP-N-acetyl-alpha-D-glucosamine = di-trans,octa-cis-undecaprenyl diphospho-[N-acetyl-alpha-D-glucosaminyl-(1->4)]-N-acetyl-alpha-D-muramoyl-L-alanyl-D-glutamyl-meso-2,6-diaminopimeloyl-D-alanyl-D-alanine + UDP + H(+) [RHEA:31227]
Other members. Genes: AFL01nite_00710 (A0A512HQL3), AFL01nite_15930 (A0A512HUY9)

Pathway: peptidoglycan biosynthesis (cell wall biogenesis) in Aeromicrobium flavum.
